A KEGG organism pathway
Organism: Agrobacterium fabrum (Prokaryotes > Bacteria > Alphaproteobacteria > Agrobacterium)
Derived from the reference map by orthology, which does not show that the pathway is active here.

Reactions:
* 2-Oxo-2,3-dihydrofuran-5-acetate => 3-Oxoadipate. 2-Oxo-2,3-dihydrofuran-5-acetate + H2O <=> 3-Oxoadipate (R02991, EC 3.1.1.24). Catalysed by 3-oxoadipate enol-lactonase: pcaD (Atu4542).
* Catechol => 2-Hydroxymuconate semialdehyde. Catechol + Oxygen <=> 2-Hydroxymuconate semialdehyde (R00816, EC 1.13.11.2). Catalysed by catechol 2,3-dioxygenase: Atu0802, Atu0903.
* 2-Hydroxymuconate <=> gamma-Oxalocrotonate (R03966, EC 5.3.2.6). Catalysed by 4-oxalocrotonate tautomerase: Atu4003.
* 3-Oxoadipate => 3-Oxoadipyl-CoA. Succinyl-CoA + 3-Oxoadipate <=> Succinate + 3-Oxoadipyl-CoA (R02990, EC 2.8.3.6). Catalysed by 3-oxoadipate CoA-transferase, alpha subunit: pcaI (Atu4547); 3-oxoadipate CoA-transferase, beta subunit: pcaJ (Atu4548).
* 3-Oxoadipyl-CoA => Succinyl-CoA + Acetyl-CoA. Succinyl-CoA + Acetyl-CoA <=> CoA + 3-Oxoadipyl-CoA (R00829, EC 2.3.1.16, 2.3.1.174). Catalysed by acetyl-CoA acyltransferase: pcaF (Atu4549).
* 3,4-Dihydroxybenzoate => 3-Carboxy-cis,cis-muconate. 3,4-Dihydroxybenzoate + Oxygen <=> 3-Carboxy-cis,cis-muconate (R01631, EC 1.13.11.3). Catalysed by protocatechuate 3,4-dioxygenase, alpha subunit: pcaG (Atu4539); protocatechuate 3,4-dioxygenase, beta subunit: pcaH (Atu4540).
* 3-Carboxy-cis,cis-muconate => 2-Carboxy-2,5-dihydro-5-oxofuran-2-acetate. 2-Carboxy-2,5-dihydro-5-oxofuran-2-acetate <=> 3-Carboxy-cis,cis-muconate (R03307, EC 5.5.1.2). Catalysed by 3-carboxy-cis,cis-muconate cycloisomerase: pcaB (Atu4538).
* 2-Carboxy-2,5-dihydro-5-oxofuran-2-acetate <=> 2-Oxo-2,3-dihydrofuran-5-acetate. 2-Carboxy-2,5-dihydro-5-oxofuran-2-acetate <=> 2-Oxo-2,3-dihydrofuran-5-acetate + CO2 (R03470, EC 4.1.1.44). Catalysed by 4-carboxymuconolactone decarboxylase: pcaC (Atu4541), Atu5225, pcaC (Atu0858).
* Parapyruvate => Pyruvate. Parapyruvate <=> 2 Pyruvate (R00008, EC 4.1.3.17). Catalysed by 4-hydroxy-4-methyl-2-oxoglutarate aldolase: menG (Atu4285).
* 4-Hydroxybenzoate <=> 3,4-Dihydroxybenzoate. 4-Hydroxybenzoate + Oxygen + NADPH + H+ <=> 3,4-Dihydroxybenzoate + NADP+ + H2O (R01298, EC 1.14.13.2). Catalysed by p-hydroxybenzoate 3-monooxygenase: pobA (Atu4544).
* 3-Hydroxypimeloyl-CoA => 3-Oxopimeloyl-CoA. 3-Hydroxypimeloyl-CoA + NAD+ <=> 3-Oxopimeloyl-CoA + NADH + H+ (R05305, EC 1.1.1.35). Catalysed by 3-hydroxyacyl-CoA dehydrogenase / enoyl-CoA hydratase / 3-hydroxybutyryl-CoA epimerase: fadB (Atu0503).
* 3-Oxopimeloyl-CoA => Glutaryl-CoA. 3-Oxopimeloyl-CoA + CoA <=> Glutaryl-CoA + Acetyl-CoA (R05586, EC 2.3.1.16). Catalysed by acetyl-CoA acyltransferase: pcaF.
* Glutaryl-CoA => Crotonoyl-CoA. Glutaryl-CoA + Electron-transferring flavoprotein <=> Crotonoyl-CoA + Reduced electron-transferring flavoprotein + CO2 (R02488, EC 1.3.8.6). Catalysed by glutaryl-CoA dehydrogenase: gcdH (Atu4418).
* Crotonoyl-CoA => (S)-3-Hydroxybutanoyl-CoA. (S)-3-Hydroxybutanoyl-CoA <=> Crotonoyl-CoA + H2O (R03026, EC 4.2.1.17). Catalysed by enoyl-CoA hydratase: fadB (Atu0322), Atu3505; 3-hydroxyacyl-CoA dehydrogenase / enoyl-CoA hydratase / 3-hydroxybutyryl-CoA epimerase: fadB.
* (S)-3-Hydroxybutanoyl-CoA => Acetoacetyl-CoA. (S)-3-Hydroxybutanoyl-CoA + NADP+ <=> Acetoacetyl-CoA + NADPH + H+ (R01976, EC 1.1.1.157). Catalysed by 3-hydroxybutyryl-CoA dehydrogenase: hbdA (Atu3597).
* Acetoacetyl-CoA => Acetyl-CoA. 2 Acetyl-CoA <=> CoA + Acetoacetyl-CoA (R00238, EC 2.3.1.16, 2.3.1.9). Catalysed by acetyl-CoA C-acetyltransferase: Atu3475, phbA (Atu2769), Atu0502, acaB (Atu4823); acetyl-CoA acyltransferase: pcaF.
* 4-Carboxy-4-hydroxy-2-oxoadipate <=> Oxaloacetate + Pyruvate (R00350, EC 4.1.3.17). Catalysed by 4-hydroxy-4-methyl-2-oxoglutarate aldolase: menG.
* 3-Sulfocatechol => 2-Hydroxymuconate. 3-Sulfocatechol + Oxygen + H2O <=> 2-Hydroxymuconate + Sulfite (R07795, EC 1.13.11.2). Catalysed by catechol 2,3-dioxygenase: Atu0802, Atu0903.
* 2,6-Dihydroxybenzoate => Resorcinol. 2,6-Dihydroxybenzoate <=> Resorcinol + CO2 (R11353, EC 4.1.1.103). Catalysed by gamma-resorcylate decarboxylase: Atu2529.
* Resorcinol => Benzene-1,2,4-triol. Resorcinol + FADH2 + Oxygen <=> Benzene-1,2,4-triol + FAD + H2O (R11348, EC 1.14.14.27). Catalysed by resorcinol 4-hydroxylase (FADH2): Atu2530.

The pathway described above: Benzoate degradation - Agrobacterium fabrum
KEGG pathway atu00362
Class: Metabolism > Xenobiotics biodegradation and metabolism
